Organism: Streptomyces alkaliphilus. Proteins placed by automatic annotation (unreviewed entries).

Sub-pathway: UMP from uracil
Step 1 of 1: uracil phosphoribosyltransferase (EC 2.4.2.9). Genes: upp (FNQ90_10080, A0A7W3TCR8)
  UMP + diphosphate = 5-phospho-alpha-D-ribose 1-diphosphate + uracil [RHEA:13017]

Pathway: UMP biosynthesis via salvage pathway (pyrimidine metabolism) in Streptomyces alkaliphilus.
